Pathway: Purine metabolism - Fructilactobacillus myrtifloralis
KEGG pathway fmt00230
Organism: Fructilactobacillus myrtifloralis (Prokaryotes > Bacteria > Bacilli > Fructilactobacillus)
Genes are placed on KEGG's reference pathway by orthology. The organism may not use every step.
Only part of this genome's gene assignments is listed here.
Class: Metabolism > Nucleotide metabolism

## Reactions
* 1-(5'-Phosphoribosyl)-5-amino-4-(N-succinocarboxamide)-imidazole <=> 1-(5'-Phosphoribosyl)-5-amino-4-imidazolecarboxamide. 1-(5'-Phosphoribosyl)-5-amino-4-(N-succinocarboxamide)-imidazole <=> Fumarate + 1-(5'-Phosphoribosyl)-5-amino-4-imidazolecarboxamide (R04559, EC 4.3.2.2). Catalysed by adenylosuccinate lyase: purB (M3M35_05550).
* Adenosine => Inosine. Adenosine + H2O <=> Inosine + Ammonia (R01560, EC 3.5.4.4). Catalysed by adenosine deaminase: add (M3M35_03460).
* N6-(1,2-Dicarboxyethyl)-AMP => AMP. N6-(1,2-Dicarboxyethyl)-AMP <=> Fumarate + AMP (R01083, EC 4.3.2.2). Catalysed by adenylosuccinate lyase: purB.
* Xanthosine 5'-phosphate => GMP. ATP + Xanthosine 5'-phosphate + Ammonia <=> AMP + Diphosphate + GMP (R01230, EC 6.3.5.2). Catalysed by GMP synthase (glutamine-hydrolysing): guaA (M3M35_05230).
* Xanthosine 5'-phosphate => GMP. ATP + Xanthosine 5'-phosphate + L-Glutamine + H2O <=> AMP + Diphosphate + GMP + L-Glutamate (R01231, EC 6.3.5.2). Catalysed by GMP synthase (glutamine-hydrolysing): guaA.
* Hypoxanthine => IMP. IMP + Diphosphate <=> Hypoxanthine + 5-Phospho-alpha-D-ribose 1-diphosphate (R01132, EC 2.4.2.8). Catalysed by hypoxanthine phosphoribosyltransferase: hpt (M3M35_06195).
* Deoxyadenosine => Deoxyinosine. Deoxyadenosine + H2O <=> Deoxyinosine + Ammonia (R02556, EC 3.5.4.4). Catalysed by adenosine deaminase: add.
* Xanthine => Xanthosine 5'-phosphate. Xanthosine 5'-phosphate + Diphosphate <=> Xanthine + 5-Phospho-alpha-D-ribose 1-diphosphate (R02142, EC 2.4.2.8). Catalysed by hypoxanthine phosphoribosyltransferase: hpt.
* ADP => dADP. dADP + Thioredoxin disulfide + H2O <=> Thioredoxin + ADP (R02017, EC 1.17.4.1). Catalysed by ribonucleoside-diphosphate reductase alpha chain: nrdE (M3M35_06435); ribonucleoside-diphosphate reductase beta chain: nrdF (M3M35_06430).
* GMP => IMP. IMP + Ammonia + NADP+ <=> GMP + NADPH + H+ (R01134, EC 1.7.1.7). Catalysed by GMP reductase: M3M35_04865.
* Guanine => GMP. GMP + Diphosphate <=> Guanine + 5-Phospho-alpha-D-ribose 1-diphosphate (R01229, EC 2.4.2.8). Catalysed by hypoxanthine phosphoribosyltransferase: hpt.
* GDP => dGDP. dGDP + Thioredoxin disulfide + H2O <=> GDP + Thioredoxin (R02019, EC 1.17.4.1). Catalysed by ribonucleoside-diphosphate reductase alpha chain: nrdE; ribonucleoside-diphosphate reductase beta chain: nrdF.
* N6-Succino-2-amino-2'-deoxyadenylate => dZMP. N6-Succino-2-amino-2'-deoxyadenylate <=> dZMP + Fumarate (R12851, EC 4.3.2.2). Catalysed by adenylosuccinate lyase: purB.
* GTP => Guanosine 3'-diphosphate 5'-triphosphate. ATP + GTP <=> AMP + Guanosine 3'-diphosphate 5'-triphosphate (R00429, EC 2.7.6.5). Catalysed by GTP diphosphokinase / guanosine-3',5'-bis(diphosphate) 3'-diphosphatase: M3M35_01710.
* Guanosine 3',5'-bis(diphosphate) <=> GDP. Guanosine 3',5'-bis(diphosphate) + H2O <=> GDP + Diphosphate (R00336, EC 3.1.7.2). Catalysed by GTP diphosphokinase / guanosine-3',5'-bis(diphosphate) 3'-diphosphatase: M3M35_01710.
* alpha-D-Ribose 1-phosphate <=> D-Ribose 5-phosphate (R01057, EC 5.4.2.2). Catalysed by phosphoglucomutase: M3M35_05440.
